Organism: Calotropis gigantea
Source: CgiganteaCyc enzyme list, placed on PMN pathways by enzyme name (computationally predicted pathway/genome database)

Reactions in order:
1. a 2,3,4-saturated fatty acid + coenzyme A + ATP => a 2,3,4-saturated fatty acyl CoA + diphosphate + AMP (EC 6.2.1)
   no enzyme is linked to this step in the database
2. a 2,3,4-saturated fatty acyl CoA + dioxygen => a (2E)-2-enoyl-CoA + hydrogen peroxide (EC 1.3.3.6)
   enzyme: acyl-CoA oxidase, encoded by CAL_G016480, CAL_G013004, CAL_G009826, CAL_G003606
3. a (2E)-2-enoyl-CoA + H2O <=> a 2,3,4-saturated (3S)-3-hydroxyacyl-CoA (EC 4.2.1.17)
   enzyme: enoyl-CoA hydratase, encoded by CAL_G000704, CAL_G008766, CAL_G014039, CAL_G014038
4. a 2,3,4-saturated (3S)-3-hydroxyacyl-CoA + NAD+ <=> a 2,3,4-saturated 3-oxoacyl-CoA + NADH + H+ (EC 1.1.1.35)
   enzyme: 3-hydroxyacyl-CoA dehydrogenase, encoded by CAL_G001764, CAL_G000704, CAL_G008766
5. a 2,3,4-saturated 3-oxoacyl-CoA + coenzyme A => a 2,3,4-saturated fatty acyl CoA + acetyl-CoA (EC 2.3.1.16)
   enzyme: Acetyl-CoA C-acyltransferase, encoded by CAL_G009440, CAL_G015321

Genes (11): CAL_G016480, CAL_G013004, CAL_G009826, CAL_G003606, CAL_G000704, CAL_G008766, CAL_G014039, CAL_G014038, CAL_G001764, CAL_G009440, CAL_G015321

This is the pathway fatty acid β-oxidation II (peroxisome)

Identifier: PWY-5136
Synonyms: fatty acid β-oxidation II (plants)
Pathway class: Fatty Acid Degradation
Part of: superpathway of glyoxylate cycle and fatty acid degradation
Linked pathways: a (2E)-2-enoyl-CoA -> fatty acid β-oxidation III (unsaturated, odd number); a 2,3,4-saturated (3S)-3-hydroxyacyl-CoA -> unsaturated, even numbered fatty acid β-oxidation
Evidence in the reference record: computational

Summary (from the reference record of this pathway):
The major site for fatty acid β-oxidation in animal cells is the mitochondrion. In plant cells, on the other side, the major sites are the peroxisome and glyoxysome (a specialized peroxisome found only in germinating seeds). The mitochondrion is also active, but is most likely reponsible only for degradation of branched-chain fatty acids. Another major difference lies in the structure of the enzymes. In animal mitochondria each enzyme of β-oxidation is a separate soluble protein. In contrast, plant peroxisomes and glyoxysomes contain multifunctional proteins (MFP) that catalyze multiple steps of the pathway. The main biochemical difference between the animal and bacterial β-oxidation pathway (see fatty acid β-oxidation I (generic)) and the plant peroxisomal counterpart lies in the first step, which converts an acyl-CoA to a (2E)-2-enoyl-CoA. In bacteria or animal mitochondria, this reaction is catalyzed by acyl-CoA dehydrogenase. The electrons removed by the oxidation pass through the respiratory chain to oxygen, generating water as the final product. In plant peroxisomes, this reaction is catalyzed by short-chain acyl-CoA oxidase. The electrons pass directly to oxygen and produce hydrogen peroxide, which is immediately cleaved by peroxisomal catalases. It is still debated whether fatty acids are activated to acyl-CoAs prior or after their transportation into peroxisomes. Two peroxisomal acyl-CoA synthetases have been recently identified and characterized from Arabidopsis thaliana [PMID 12366803]. Both enzymes are able to activate the full spectrum of fatty acids naturally found in the seed, and both genes are strongly induced during seed germination. These observations suggest that the two peroxisomal enzymes are involved in the fatty acid β-oxidation pathway.
